PlantSEED subsystem: Plastoquinone biosynthesis

Organism: Fragaria vesca. PlantSEED functional roles with their genes and reactions; genes were assigned by protein similarity to curated Arabidopsis enzymes.

Aspartate aminotransferase (EC 2.6.1.1)
  genes: mrna15784.1-v1.0-hybrid, mrna08794.1-v1.0-hybrid, mrna15040.1-v1.0-hybrid, mrna31741.1-v1.0-hybrid
  2-Oxoglutarate + L-Tyrosine <=> L-Glutamate + p-hydroxyphenylpyruvate
  2-Oxoglutarate + L-Phenylalanine <=> L-Glutamate + Phenylpyruvate
  2-Oxoglutarate + L-Aspartate <=> L-Glutamate + Oxaloacetate
Histidinol-phosphate aminotransferase (EC 2.6.1.9)
  genes: mrna14330.1-v1.0-hybrid
  2-Oxoglutarate + L-histidinol-phosphate <=> L-Glutamate + imidazole acetol-phosphate
  2-Oxoglutarate + L-Tyrosine <=> L-Glutamate + p-hydroxyphenylpyruvate
Tyrosine aminotransferase (EC 2.6.1.5)
  genes: mrna17744.1-v1.0-hybrid, mrna24982.1-v1.0-hybrid, mrna17745.1-v1.0-hybrid
  2-Oxoglutarate + L-Tyrosine <=> L-Glutamate + p-hydroxyphenylpyruvate
4-hydroxyphenylpyruvate dioxygenase (EC 1.13.11.27)
  genes: mrna28754.1-v1.0-hybrid
  O2 + p-hydroxyphenylpyruvate => CO2 + Homogentisate
Homogentisate solanesyltransferase (EC 2.5.-)
  genes: mrna18012.1-v1.0-hybrid
  H+ + Homogentisate + Solanesyl diphosphate => CO2 + PPi + 2-Methyl-6-solanyl-1,4-benzoquinol
2-methyl-6-solanyl-1,4-benzoquinone methyltransferase, eukaryotic type
  genes: mrna20272.1-v1.0-hybrid, mrna29039.1-v1.0-hybrid
  S-Adenosyl-L-methionine + 2-Methyl-6-solanyl-1,4-benzoquinol <=> S-Adenosyl-homocysteine + H+ + Plastoquinol-9
Solanesyl diphosphate synthase (EC 2.5.1.85)
  genes: mrna27140.1-v1.0-hybrid, mrna30385.1-v1.0-hybrid
  Isopentenyldiphosphate + pendp => PPi + all-trans-Hexaprenyl diphosphate
  Isopentenyldiphosphate + Geranylgeranyl diphosphate => PPi + pendp
  Isopentenyldiphosphate + Solanesyl diphosphate => PPi + all trans Decaprenyl diphosphate
  Isopentenyldiphosphate + Farnesylfarnesylgeraniol => PPi + Solanesyl diphosphate
  Isopentenyldiphosphate + Farnesyldiphosphate => PPi + Geranylgeranyl diphosphate
  Isopentenyldiphosphate + all-trans-Heptaprenyl diphosphate => PPi + Farnesylfarnesylgeraniol
  Isopentenyldiphosphate + all-trans-Hexaprenyl diphosphate => PPi + all-trans-Heptaprenyl diphosphate

Class: Cofactors

MetaCyc pathways covered: plastoquinol-9 biosynthesis I; 4-hydroxyphenylpyruvate biosynthesis